Organism: Xylanimonas protaetiae. Proteins placed by automatic annotation (unreviewed entries).

Other members. Genes: ET471_13650 (A0A4P6FAC0)

Pathway: L-methionine biosynthesis via salvage pathway (amino-acid biosynthesis) in Xylanimonas protaetiae.
